Organism: Solanum lycopersicum
Source: MapMan bin assignment (PLAZA 5.0)

Subunit alpha (2):
LOC101266074, LOC101268820

Subunit beta (1):
- LOC101268498 (phenylalanine--tRNA ligase beta subunit, cytoplasmic)

MapMan bin: Protein biosynthesis > aminoacyl-tRNA synthetase activities > phenylalanine-tRNA ligase heterodimer
Identifier: 17.2.16
Parent bin: Protein biosynthesis > aminoacyl-tRNA synthetase activities
Child terms with annotated genes: Protein biosynthesis > aminoacyl-tRNA synthetase activities > phenylalanine-tRNA ligase heterodimer > subunit alpha (2); Protein biosynthesis > aminoacyl-tRNA synthetase activities > phenylalanine-tRNA ligase heterodimer > subunit beta (1)
